Organism: Oropetium thomaeum
Source: MapMan bin assignment (PLAZA 5.0)

Genes assigned to this bin (1):
- Ot_Chr1_g21648

MapMan bin: Redox homeostasis > glutathione-based redox regulation > glutathione degradation > oxoprolinase
Identifier: 10.3.2.2
Parent bin: Redox homeostasis > glutathione-based redox regulation > glutathione degradation
